One subsystem of Gut microbiome atlas model msp_0528, a genome-scale metabolic model of unclassified Parabacteroides (metagenomic species pangenome msp_0528): 10 reactions.
The model file names no subsystems; reactions are grouped by the subsystem or pathway that their identifiers have in BiGG, VMH, KEGG or MetaCyc, so a group may be only a fragment of its pathway.

reaction | equation | compartment | EC | gene rule | PMID
D-Mannose 6-phosphate 1,6-phosphomutase | D-mannose-6-phosphate ⇌ D-Mannose1-phosphate | cytosol | 5.4.2.8 | - | -
GTP:alpha-D-mannose-1-phosphate guanylyltransferase | GTP + D-Mannose1-phosphate ⇌ PPi + GDP-mannose | cytosol | 2.7.7.13 | - | -
GDPmannose 4,6-hydro-lyase | GDP-mannose → H2O + GDP-4-dehydro-D-rhamnose | cytosol | 4.2.1.47 | - | -
GDP-L-fucose:NADP+ 4-oxidoreductase (3,5-epimerizing) | NADPH + H+ + GDP-4-dehydro-D-rhamnose → NADP + GDP-L-fucose | cytosol | 1.1.1.271 | - | -
L-Fuculose-1-phosphate lactaldehyde-lyase | L-Fuculose1-phosphate ⇌ Glycerone-phosphate + L-Lactaldehyde | cytosol | 4.1.2.17 | - | -
L-Rhamnulose-1-phosphate lactaldehyde-lyase | L-Rhamnulose 1-phosphate ⇌ Glycerone-phosphate + L-Lactaldehyde | cytosol | 4.1.2.19 | - | -
L-Rhamnose ketol-isomerase | L-Rhamnose ⇌ L-Rhamnulose | cytosol | 5.3.1.14 | - | -
ATP:L-rhamnulose 1-phosphotransferase | ATP + L-Rhamnulose ⇌ ADP + L-Rhamnulose 1-phosphate | cytosol | 2.7.1.5 | - | -
D-Fructose 1-phosphate D-glyceraldehyde-3-phosphate-lyase | D-fructose-1-phosphate → Glycerone-phosphate + D-Glyceraldehyde | cytosol | 4.1.2.13 | - | -
ATP:6-deoxy-L-galactose 1-phosphotransferase | ATP + L-Fucose ⇌ ADP + L-Fucose 1-phosphate | cytosol | 2.7.1.52 | - | -

Subsystem: Fructose and mannose metabolism